Target: GSN-AS1
Organism: Homo sapiens
Evidence: text mining, prediction, high-throughput screens or automatic expansion of pathway diagrams; not curated as such by hand
Identifier: Q9NRJ2
Protein name: Putative uncharacterized protein GSN-AS1

Text-mined or predicted regulation:
Transcription factors without a cited paper, each regulates transcription of GSN-AS1: CEBPA, CTCF, ESR1, FOS, FOXA1, GATA3, HNF4A, PRDM14, TFAP2C, ZNF263 [PAZAR, DoRothEA confidence D]